Pathway: Biosynthesis of various plant secondary metabolites - Thermocaproicibacter melissae
KEGG pathway tmel00999
Organism: Thermocaproicibacter melissae (Prokaryotes > Bacteria > Clostridia > Thermocaproicibacter)
Projected from a reference pathway through KEGG orthologs, so not all of it need apply to this organism.
Class: Metabolism > Biosynthesis of other secondary metabolites

Reactions:
  L-Methionine => S-Adenosyl-L-methionine. Orthophosphate + Diphosphate + S-Adenosyl-L-methionine <=> ATP + L-Methionine + H2O (R00177, EC 2.5.1.6). Catalysed by S-adenosylmethionine synthetase: metK (NOG13_05710).
  cis-beta-D-Glucosyl-2-hydroxycinnamate => cis-2-Hydroxycinnamate. cis-beta-D-Glucosyl-2-hydroxycinnamate + H2O <=> cis-2-Hydroxycinnamate + D-Glucose (R04998, EC 3.2.1.21). Catalysed by beta-glucosidase: NOG13_01820, NOG13_05185, NOG13_06340, NOG13_08400.

Compounds on the reference map, across all species:
S-Adenosyl-L-methionine; Acetyl-CoA; Oxaloacetate; L-Aspartate; L-Methionine; Phosphoenolpyruvate; L-Tryptophan; L-Phenylalanine; L-Tyrosine; Malonyl-CoA; Anthranilate; Agmatine; p-Coumaroyl-CoA; Chorismate; Prephenate; Caffeoyl-CoA; Geranylgeranyl diphosphate; Feruloyl-CoA; trans-Cinnamate; trans,trans-Farnesyl diphosphate; Indole; Shikimate; Coniferyl alcohol; Squalene; Bergaptol; Xanthotoxol; (S)-2,3-Epoxysqualene; 1-O-Galloyl-beta-D-glucose; 3-(2-Hydroxyphenyl)propanoate; Gallate; Scopolin; Bergapten; Scopoletin; trans-2-Hydroxycinnamate; Xanthotoxin; Isopimpinellin; Dihydrocoumarin; 3-Dehydroshikimate; 5-Hydroxyxanthotoxin; Indoleglycerol phosphate; p-Coumaroylagmatine; Pentagalloylglucose; DIMBOA-glucoside; trans-beta-D-Glucosyl-2-hydroxycinnamate; Nicotianamine; (+)-Pinoresinol; cis-2-Hydroxycinnamate; cis-beta-D-Glucosyl-2-hydroxycinnamate; Coumarin; Zeaxanthin; Dronabinol; Cannabidiol; Gramine; Hordatine A; Hordatine B; Crocetin; Crocin; beta-Amyrin; Echinocystic acid; Ginsenoside Rg1; Quillaic acid; Angelicin; Esculetin; Fraxetin; Marmesin; Psoralen; Scoparone; Umbelliferone; Deoxypodophyllotoxin; Dihydroanhydropodorhizol; Lariciresinol; Matairesinol; Cannabidiolic acid; Podophyllotoxin; 3-Hydroxyindolin-2-one; Indolin-2-one; 2'-Deoxymugineic acid; 3''-Deamino-3''-oxonicotianamine; Mugineic acid; 3-Epihydroxymugineic acid; 3-Epihydroxy-2'-deoxymugineic acid; HBOA; DIBOA; DIBOA-glucoside; Picrocrocin; Safranal; Oleanolic acid; trans-Crocetin (beta-D-glucosyl) (beta-D-gentibiosyl) ester; TRIBOA-glucoside; Isoscopoletin; Osthenol; Demethylsuberosin; Secoisolariciresinol; Feruloylagmatine; (+)-Columbianetin; Crocetin dialdehyde; (3S)-3-Hydroxycyclocitral; Dammarenediol-II; beta-D-Glucosyl crocetin; Bis(beta-D-glucosyl) crocetin; beta-D-Gentiobiosyl crocetin; Cannabigerolate; 3,5,7-Trioxododecanoyl-CoA; 2,4-Dihydroxy-6-pentylbenzoate; (-)-Lariciresinol; (-)-Pinoresinol; (+)-Secoisolariciresinol; Ginsenoside Rb1; Protopanaxadiol; Protopanaxatriol; Ginsenoside Rd; Ginsenoside Rg3; Ginsenoside F2; Ginsenoside F1; beta-Citraurin; Bursehernin; (-)-5'-Demethylyatein; Pluviatolide; 6-Hydroxyferuloyl-CoA; 3-(Aminomethyl)indole; (1H-Indol-3-yl)-N-methylmethanamine; Delta9-Tetrahydrocannabinolate; Sideretin; 2,4-Dihydroxycinnamoyl-CoA; Ginsenoside C-K; (20S)-Ginsenoside Rh2; Ginsenoside Rh1; Bergamottin; Epoxybergamottin; 6',7'-Dihydroxybergamottin; 3,5-Dehydroshikimate; 5,8-Dihydroxypsoralen; 8-Hydroxybergapten; 6,7,8-Trihydroxycoumarin; Quillaic acid 3-O-beta-D-glucuronide; Quillaic acid 3-O-beta-D-galactosyl-1,2-beta-D-glucuronide; Quillaic acid 3-O-beta-D-xylosyl-1,3-(beta-D-galactosyl-1,2)-beta-D-glucuronide; Quillaic acid 3-O-alpha-L-rhamnosyl-1,3-(beta-D-galactosyl-1,2)-beta-D-glucuronide; Quillaic acid 3-O-beta-D-xylosyl-1,3-(beta-D-galactosyl-1,2)-beta-D-glucuronide-28-O-beta-D-fucoside; Quillaic acid 3-O-alpha-L-rhamnosyl-1,3-(beta-D-galactosyl-1,2)-beta-D-glucuronide-28-O-beta-D-fucoside; Quillaic acid 3-O-beta-D-xylosyl-1,3-(beta-D-galactosyl-1,2)-beta-D-glucuronide-28-O-alpha-L-rhamnosyl-1,2-beta-D-fucoside; Quillaic acid 3-O-alpha-L-rhamnosyl-1,3-(beta-D-galactosyl-1,2)-beta-D-glucuronide-28-O-alpha-L-rhamnosyl-1,2-beta-D-fucoside; Quillaic acid 3-O-beta-D-xylosyl-1,3-(beta-D-galactosyl-1,2)-beta-D-glucuronide-28-O-beta-D-xylosyl-1,4-alpha-L-rhamnosyl-1,2-beta-D-fucoside; Quillaic acid 3-O-alpha-L-rhamnosyl-1,3-(beta-D-galactosyl-1,2)-beta-D-glucuronide-28-O-beta-D-xylosyl-1,4-alpha-L-rhamnosyl-1,2-beta-D-fucoside; Quillaic acid 3-O-beta-D-xylosyl-1,3-(beta-D-galactosyl-1,2)-beta-D-glucuronide-28-O-beta-D-xylosyl-1,3-beta-D-xylosyl-1,4-alpha-L-rhamnosyl-1,2-beta-D-fucoside; Quillaic acid 3-O-alpha-L-rhamnosyl-1,3-(beta-D-galactosyl-1,2)-beta-D-glucuronide-28-O-beta-D-xylosyl-1,3-beta-D-xylosyl-1,4-alpha-L-rhamnosyl-1,2-beta-D-fucoside; Quillaic acid 3-O-beta-D-xylosyl-1,3-(beta-D-galactosyl-1,2)-beta-D-glucuronide-28-O-beta-D-apiosyl-1,3-beta-D-xylosyl-1,4-alpha-L-rhamnosyl-1,2-beta-D-fucoside; Quillaic acid 3-O-alpha-L-rhamnosyl-1,3-(beta-D-galactosyl-1,2)-beta-D-glucuronide-28-O-beta-D-apiosyl-1,3-beta-D-xylosyl-1,4-alpha-L-rhamnosyl-1,2-beta-D-fucoside; Quillaic acid 3-O-beta-D-xylosyl-1,3-(beta-D-galactosyl-1,2)-beta-D-glucuronide 28-O-beta-D-apiosyl-1,3-beta-D-xylosyl-1,4-(beta-D-glucosyl-1,3)-alpha-L-rhamnosyl-1,2-(alpha-L-rhamnosyl-1,3)-4-O-acetyl-beta-D-fucoside

Related pathways:
  Glycolysis / Gluconeogenesis; Citrate cycle (TCA cycle); Cysteine and methionine metabolism; Phenylalanine, tyrosine and tryptophan biosynthesis; Terpenoid backbone biosynthesis
